L-lysine degradation via saccharopine pathway in Aquipseudomonas guryensis

Class: Amino-acid degradation. Proteins placed by automatic annotation (unreviewed entries).

Sub-pathway: glutaryl-CoA from L-lysine
Step 6 of 6: dihydrolipoyllysine-residue succinyltransferase (EC 2.3.1.61). Genes: odhB (H3H45_10915, A0A7W4DBX7)
  N(6)-[(R)-dihydrolipoyl]-L-lysyl-[protein] + succinyl-CoA = N(6)-[(R)-S(8)-succinyldihydrolipoyl]-L-lysyl-[protein] + CoA [RHEA:15213]
